Chorismate biosynthesis in Saccharothrix variisporea

Class: Metabolic intermediate biosynthesis. Proteins placed by automatic annotation (unreviewed entries).

Sub-pathway: chorismate from D-erythrose 4-phosphate and phosphoenolpyruvate
Step 1 of 7: 3-deoxy-7-phosphoheptulonate synthase (EC 2.5.1.54). Genes: DFJ66_3076 (A0A495XE63), DFJ66_7923 (A0A495XJ78)
  D-erythrose 4-phosphate + phosphoenolpyruvate + H2O = 7-phospho-2-dehydro-3-deoxy-D-arabino-heptonate + phosphate [RHEA:14717]
Step 2 of 7: 3-dehydroquinate synthase (EC 4.2.3.4). Genes: aroB (DFJ66_7159, A0A495XIL4)
  7-phospho-2-dehydro-3-deoxy-D-arabino-heptonate = 3-dehydroquinate + phosphate [RHEA:21968]
Step 3 of 7: 3-dehydroquinate dehydratase (EC 4.2.1.10). Genes: aroQ (DFJ66_7160, A0A495XMZ1)
  3-dehydroquinate = 3-dehydroshikimate + H2O [RHEA:21096]
Step 5 of 7: shikimate kinase (EC 2.7.1.71). Genes: aroK (DFJ66_7157, A0A495XHJ6)
  shikimate + ATP = 3-phosphoshikimate + ADP + H(+) [RHEA:13121]
Step 6 of 7: 3-phosphoshikimate 1-carboxyvinyltransferase (EC 2.5.1.19). Genes: aroA (DFJ66_5760, A0A495XFI1)
  3-phosphoshikimate + phosphoenolpyruvate = 5-O-(1-carboxyvinyl)-3-phosphoshikimate + phosphate [RHEA:21256]
Step 7 of 7: chorismate synthase (EC 4.2.3.5). Genes: aroC (DFJ66_7156, A0A495XJF9)
  5-O-(1-carboxyvinyl)-3-phosphoshikimate = chorismate + phosphate [RHEA:21020]
